Spermidine biosynthesis

Organism: Malus domestica
Source: Plant Reactome R-MDO-1119343; GO: spermidine biosynthetic process (GO:0008295)

Inferred computationally, by protein orthology, from the curated rice pathway; names of forms and residue numbers follow that pathway's proteins.

Parent pathway: Amine and polyamine biosynthesis

Steps:

Reaction 1: Spermidine synthase
Reaction: Putrescine + dc-AdoMet => MTAD + SPM
Compartment: cytosol
Enzyme or catalyst: spermidine synthase, spermidine synthase activity (EC 2.5.1.16)
Where:
  Putrescine = 1,4-butanediammonium
  dc-AdoMet = S-adenosylmethioninaminium
  MTAD = 5'-S-methyl-5'-thioadenosine
  SPM = spermidine(3+)
  spermidine synthase = any of LOC103406584, Homologues of spermidine synthase (LOC_OS07G22600.1), Homologues of spermidine synthase (LOC_OS06G33710.1)
  Homologues of spermidine synthase (LOC_OS07G22600.1) = any of MD06G0144800, LOC103455238
  Homologues of spermidine synthase (LOC_OS06G33710.1) = any of LOC103406584, LOC103420793, MD01G0182800, MD07G0243900
Follows, from another pathway: N-carbamoylputrescine amidase (in Putrescine biosynthesis II)

Members (6): LOC103406584, LOC103420793, LOC103455238, MD01G0182800, MD06G0144800, MD07G0243900